Organism: Zostera marina
Source: MapMan bin assignment (PLAZA 5.0)

Genes assigned to this bin (6):
Zosma01g02390, Zosma01g10900, Zosma01g41040, Zosma04g23150, Zosma05g31900, Zosma06g29160

MapMan bin: Protein modification > phosphorylation > TKL protein kinase superfamily > receptor-like protein kinase (RLCK-XII)
Identifier: 18.4.1.42
Parent bin: Protein modification > phosphorylation > TKL protein kinase superfamily
